2137581.3 (emmamglass/ProbioticsAndWomensHealth): genome-scale metabolic model of Ellagibacter isourolithinifaciens
File 2137581.3.sbml in the GitHub repository emmamglass/ProbioticsAndWomensHealth.

The model has 883 reactions, 947 metabolites and 679 genes. Metabolites by compartment: cytosol 899, extracellular 48.
The model file names no subsystems; reactions are grouped by the subsystem or pathway that their identifiers have in BiGG, VMH, KEGG or MetaCyc, so a group may be only a fragment of its pathway.

Subsystems (reactions, genes):
- Reactions with no subsystem: 92, 81
- Purine metabolism: 72, 75
- Exchange and demand reactions: 49, 0
- Pyrimidine metabolism: 41, 38
- Transport: 40, 0
- Porphyrin and chlorophyll metabolism: 36, 32
- Fatty acid biosynthesis: 34, 14
- Cysteine and methionine metabolism: 27, 27
- Arginine and proline metabolism: 21, 23
- Glycine, serine and threonine metabolism: 20, 23
- Ubiquinone and other terpenoid-quinone biosynthesis: 20, 26
- Glycolysis / Gluconeogenesis: 17, 29
- Valine, leucine and isoleucine biosynthesis: 16, 11
- Phenylalanine, tyrosine and tryptophan biosynthesis: 15, 18
- Nicotinate and nicotinamide metabolism: 14, 18
- Glycerophospholipid metabolism: 13, 12
- Amino sugar and nucleotide sugar metabolism: 13, 16
- Terpenoid backbone biosynthesis: 13, 8
- Pantothenate and CoA biosynthesis: 13, 12
- Alanine, aspartate and glutamate metabolism: 12, 21
- Pentose phosphate pathway: 12, 15
- Folate biosynthesis: 12, 14
- Lysine biosynthesis: 12, 17
- Vitamin B6 metabolism: 11, 5
- Phenylalanine metabolism: 11, 19
- Histidine metabolism: 11, 11
- Valine, leucine and isoleucine degradation: 11, 4
- Thiamine metabolism: 10, 13
- One carbon pool by folate: 10, 9
- Pyruvate metabolism: 9, 13
- Selenocompound metabolism: 8, 18
- Methane metabolism: 8, 10
- Peptidoglycan biosynthesis: 8, 8
- Glycerolipid metabolism: 7, 11
- Drug metabolism - other enzymes: 7, 8
- Fructose and mannose metabolism: 7, 7
- Butanoate metabolism: 7, 5
- Propanoate metabolism: 6, 12
- Glucosinolate biosynthesis: 6, 1
- Sulfur metabolism: 5, 23
- Citrate cycle (TCA cycle): 5, 6
- Chlorocyclohexane and chlorobenzene degradation: 5, 1
- Riboflavin metabolism: 4, 4
- Pentose and glucuronate interconversions: 4, 4
- Benzoate degradation: 4, 4
- Aminobenzoate degradation: 4, 6
- Nitrotoluene degradation: 4, 2
- Primary bile acid biosynthesis: 4, 1
- Tryptophan metabolism: 3, 6
- Nitrogen metabolism: 3, 10
- Biotin metabolism: 3, 4
- Glyoxylate and dicarboxylate metabolism: 3, 20
- Starch and sucrose metabolism: 3, 3
- D-Glutamine and D-glutamate metabolism: 3, 4
- gibberellin biosynthesis II (early C-3 hydroxylation): 3, 0
- Caprolactam degradation: 2, 6
- Galactose metabolism: 2, 2
- Streptomycin biosynthesis: 2, 2
- Chloroalkane and chloroalkene degradation: 2, 7
- beta-Alanine metabolism: 2, 2
- molybdenum cofactor biosynthesis: 2, 11
- D-Alanine metabolism: 2, 4
- Carbon fixation in photosynthetic organisms: 2, 3
- Lipopolysaccharide biosynthesis: 2, 3
- Taurine and hypotaurine metabolism: 2, 5
- Butirosin and neomycin biosynthesis: 2, 1
- Aminoacyl-tRNA biosynthesis: 2, 3
- Fluorobenzoate degradation: 2, 1
- Toluene degradation: 2, 1
- pyoverdine I biosynthesis: 2, 0
- Ascorbate and aldarate metabolism: 1, 3
- cyanate degradation: 1, 2
- S-methyl-5'-thioadenosine degradation III: 1, 3
- N-Glycan biosynthesis: 1, 4
- itaconate biosynthesis II: 1, 1
- Ether lipid metabolism: 1, 2
- beta-alanine biosynthesis II: 1, 2
- Styrene degradation: 1, 3
- Phosphonate and phosphinate metabolism: 1, 1
- Glutathione metabolism: 1, 1
- Lipoic acid metabolism: 1, 1
- Retinol metabolism: 1, 1
- superpathway of seleno-compound metabolism: 1, 1
- Biosynthesis of unsaturated fatty acids: 1, 1
- Biosynthesis of ansamycins: 1, 2
- Limonene and pinene degradation: 1, 2
- Steroid degradation: 1, 1
- Sphingolipid metabolism: 1, 1
- Steroid hormone biosynthesis: 1, 1
- Penicillin and cephalosporin biosynthesis: 1, 1
- mevalonate pathway II (archaea): 1, 0
- 9-decynoate biosynthesis: 1, 0
- assimilatory sulfate reduction II: 1, 0
- Monoterpenoid biosynthesis: 1, 0
- Tyrosine metabolism: 1, 0
- oleoresin monoterpene volatiles biosynthesis: 1, 0
- L-methionine biosynthesis IV (archaea): 1, 0
- L-leucine degradation I: 1, 0
- poly(ribitol phosphate) wall teichoic acid biosynthesis I (B. subtilis): 1, 0
- nitrogen fixation II (flavodoxin): 1, 0
- rubber biosynthesis: 1, 0
- Carbon fixation pathways in prokaryotes: 1, 0
- 4-aminophenol degradation: 1, 0
- Bisphenol degradation: 1, 0
- enterobacterial common antigen biosynthesis: 1, 0
- iron reduction and absorption: 1, 0
- nitrate reduction I (denitrification): 1, 0
- gibberellin biosynthesis IV (Gibberella fujikuroi): 1, 0
- nitrogen fixation I (ferredoxin): 1, 0
- nitrite-dependent anaerobic methane oxidation: 1, 0
- L-lysine biosynthesis I: 1, 0
- 1,3-propanediol biosynthesis (engineered): 1, 0

Biomass reaction Biomass Reaction: 0.4 Protein biosynthesis + 0.15 RNA transcription + 0.05 DNA replication + 0.05 Lipid + 0.2 Cell Wall polymer + 0.2 Cofactor Pool + 20 H2O + 20 ATP => Biomass + 20 ADP + 20 Phosphate